Glycosylphosphatidylinositol-anchor biosynthesis in Collybiopsis confluens

Class: Glycolipid biosynthesis. Proteins placed by automatic annotation (unreviewed entries).

Other members. Genes: D9757_012051 (A0A8H5FWN3), D9757_010935 (A0A8H5GJB8), D9757_006732 (A0A8H5HLI6), D9757_003397 (A0A8H5HU38), D9757_003662 (A0A8H5HUF9), D9757_003933 (A0A8H5HX10), D9757_001364 (A0A8H5HZD9), D9757_000848 (A0A8H5I0R8), D9757_007545 (A0A8H5M5W9), D9757_004674 (A0A8H5MC39), D9757_004293 (A0A8H5MD97)
